Organism: Drosophila melanogaster

Ligands in cell-cell communication lists:
1. BthD (Selenoprotein BthD): listed by FlyPhoneDB2; other; low rank; prediction
2. Cont (Contactin): listed by FlyPhoneDB2; other; moderate rank; prediction

Receptor: Nrg
Protein name: Neuroglian